Sphingolipid metabolism - Formosa sp. Hel1_33_131
KEGG pathway for00600
Organism: Formosa sp. Hel1_33_131 (Prokaryotes > Bacteria > Bacteroidota > Formosa)
Derived from the reference map by orthology, which does not show that the pathway is active here.
Class: Metabolism > Lipid metabolism

## Reactions
3-Dehydrosphinganine => Sphinganine. Sphinganine + NADP+ <=> 3-Dehydrosphinganine + NADPH + H+ (R02978, EC 1.1.1.102). Catalysed by 3-dehydrosphinganine reductase: FORMB_00130.
Glucosylceramide => N-Acylsphingosine. Glucosylceramide + H2O <=> D-Glucose + N-Acylsphingosine (R01498, EC 3.2.1.45). Catalysed by glucosylceramidase: FORMB_24730.
D-Glucosylsphingosine => Sphingosine. D-Glucosylsphingosine + H2O <=> D-Glucose + Sphingosine (R13178, EC 3.2.1.45). Catalysed by glucosylceramidase: FORMB_24730.
